Organism: Sutterella wadsworthensis 2_1_59BFAA. Proteins placed by automatic annotation (unreviewed entries).

Sub-pathway: L-leucine from 3-methyl-2-oxobutanoate
Step 1 of 4: 2-isopropylmalate synthase (EC 2.3.3.13). Genes: leuA (HMPREF9465_01159, K1KH41)
  3-methyl-2-oxobutanoate + acetyl-CoA + H2O = (2S)-2-isopropylmalate + CoA + H(+) [RHEA:21524]
Step 2 of 4: 3-isopropylmalate dehydratase (EC 4.2.1.33). Genes: leuC (HMPREF9465_01161, K1JLH2), leuD (HMPREF9465_00106, K1JPZ6), leuD (HMPREF9465_01162, K1JTM5), HMPREF9465_00107 (K1JXA4)
  (2R,3S)-3-isopropylmalate = (2S)-2-isopropylmalate [RHEA:32287]
Step 3 of 4: 3-isopropylmalate dehydrogenase (EC 1.1.1.85). Genes: leuB (HMPREF9465_01160, K1JHD0)
  (2R,3S)-3-isopropylmalate + NAD(+) = 4-methyl-2-oxopentanoate + CO2 + NADH [RHEA:32271]

Pathway: L-leucine biosynthesis (amino-acid biosynthesis) in Sutterella wadsworthensis 2_1_59BFAA.
